Thiamine diphosphate biosynthesis in Centropus bengalensis

Class: Cofactor biosynthesis. Proteins placed by automatic annotation (unreviewed entries).

Sub-pathway: thiamine diphosphate from thiamine
Step 1 of 1. Genes: Tpk1 (CENBEN_R11448, A0A852LI05)
  thiamine + UTP = thiamine diphosphate + UMP + H(+) [RHEA:79423]
